ADP-L-glycero-beta-D-manno-heptose biosynthesis in Novacetimonas maltaceti

Class: Nucleotide-sugar biosynthesis. Proteins placed by automatic annotation (unreviewed entries).

Sub-pathway: ADP-L-glycero-beta-D-manno-heptose from D-glycero-beta-D-manno-heptose 7-phosphate
Step 1 of 4: D-glycero-beta-D-manno-heptose-7-phosphate kinase (EC 2.7.1.167); D-glycero-beta-D-manno-heptose 1-phosphate adenylyltransferase (EC 2.7.7.70). Genes: hldE (KMAL_16460, A0A2S3W1F8)
  D-glycero-beta-D-manno-heptose 7-phosphate + ATP = D-glycero-beta-D-manno-heptose 1,7-bisphosphate + ADP + H(+) [RHEA:27473]
  D-glycero-beta-D-manno-heptose 1-phosphate + ATP + H(+) = ADP-D-glycero-beta-D-manno-heptose + diphosphate [RHEA:27465]
Step 4 of 4: ADP-glyceromanno-heptose 6-epimerase (EC 5.1.3.20). Genes: hldD_1 (KMAL_16480, A0A2S3W1G8)
  ADP-D-glycero-beta-D-manno-heptose = ADP-L-glycero-beta-D-manno-heptose [RHEA:17577]
